Biosynthesis of unsaturated fatty acids - Hymenobacter sublimis
KEGG pathway hsb01040
Organism: Hymenobacter sublimis (Prokaryotes > Bacteria > Bacteroidota > Hymenobacter)
Derived from the reference map by orthology, which does not show that the pathway is active here.
Only part of this genome's gene assignments is listed here.
Class: Metabolism > Lipid metabolism

Reactions
- Palmitoyl-CoA => Hexadecanoic acid. Palmitoyl-CoA + H2O <=> CoA + Hexadecanoic acid (R01274, EC 3.1.2.2, 3.1.2.-). Catalysed by acyl-CoA thioesterase I: MWH26_17960.
- Octadecanoyl-[acyl-carrier protein] => Oleoyl-[acyl-carrier protein]. Octadecanoyl-[acyl-carrier protein] + 2 Reduced ferredoxin + Oxygen + 2 H+ <=> Oleoyl-[acyl-carrier protein] + 2 Oxidized ferredoxin + 2 H2O (R03370, EC 1.14.19.2). Catalysed by acyl-[acyl-carrier protein] desaturase: MWH26_07115.
- Stearoyl-CoA => Oleoyl-CoA. Stearoyl-CoA + 2 Ferrocytochrome b5 + Oxygen + 2 H+ <=> Oleoyl-CoA + 2 Ferricytochrome b5 + 2 H2O (R02222, EC 1.14.19.1). Catalysed by stearoyl-CoA desaturase (Delta-9 desaturase): MWH26_13510.
- Palmitoyl-CoA => Palmitoleoyl-CoA. Palmitoyl-CoA + 2 Ferrocytochrome b5 + Oxygen + 2 H+ <=> Palmitoleoyl-CoA + 2 Ferricytochrome b5 + 2 H2O (R12173, EC 1.14.19.1). Catalysed by stearoyl-CoA desaturase (Delta-9 desaturase): MWH26_13510.
